UDP-alpha-D-glucuronate biosynthesis in Sphingorhabdus profundilacus

Class: Nucleotide-sugar biosynthesis. Proteins placed by automatic annotation (unreviewed entries).

Sub-pathway: UDP-alpha-D-glucuronate from UDP-alpha-D-glucose
Step 1 of 1: UDP-glucose 6-dehydrogenase (EC 1.1.1.22). Genes: EUU23_11050 (A0A6I4LYV1)
  UDP-alpha-D-glucose + 2 NAD(+) + H2O = UDP-alpha-D-glucuronate + 2 NADH + 3 H(+) [RHEA:23596]
